Glycogen biosynthesis in Hydrogenoanaerobacterium saccharovorans

Class: Glycan biosynthesis. Proteins placed by automatic annotation (unreviewed entries).

Member: glucose-1-phosphate adenylyltransferase (EC 2.7.7.27). Genes: glgC (SAMN05216180_2618, A0A1H8DI88)
  alpha-D-glucose 1-phosphate + ATP + H(+) = ADP-alpha-D-glucose + diphosphate [RHEA:12120]
Member: starch synthase (EC 2.4.1.21). Genes: glgA (SAMN05216180_2620, A0A1H8DK63)
  [(1->4)-alpha-D-glucosyl](n) + ADP-alpha-D-glucose = [(1->4)-alpha-D-glucosyl](n+1) + ADP + H(+) [RHEA:18189]
Other members. Genes: glgB (SAMN05216180_2617, A0A1H8DK02)
